Organism: Planosporangium flavigriseum. Proteins placed by automatic annotation (unreviewed entries).

Other members. Genes: Pfl04_14320 (A0A8J3LGQ5)

Pathway: glycosylphosphatidylinositol-anchor biosynthesis (glycolipid biosynthesis) in Planosporangium flavigriseum.
